Selenocysteinyl-tRNA(Sec) biosynthesis in Sphingomonas zeae

Class: Aminoacyl-tRNA biosynthesis. Proteins placed by automatic annotation (unreviewed entries).

Sub-pathway: L-seryl-tRNA(Sec) from L-serine and tRNA(Sec)
Step 1 of 1: serine--tRNA ligase (EC 6.1.1.11). Genes: serS (HP438_06965, A0A7Y6B5B1)
  tRNA(Ser) + L-serine + ATP = L-seryl-tRNA(Ser) + AMP + diphosphate + H(+) [RHEA:12292]
  tRNA(Sec) + L-serine + ATP = L-seryl-tRNA(Sec) + AMP + diphosphate + H(+) [RHEA:42580]
